MapMan bin: Protein biosynthesis > ribosome biogenesis > large ribosomal subunit (LSU) > LSU processome > 60S ribosomal subunit cytoplasmic maturation > maturation factor (Sdo1)
Species: Physcomitrium patens
Database: MapMan bin assignment (MapMan store resource 542)
Identifier: 17.1.2.2.3.5
Parent bin: Protein biosynthesis > ribosome biogenesis > large ribosomal subunit (LSU) > LSU processome > 60S ribosomal subunit cytoplasmic maturation

Genes assigned to this bin (1):
- pp3c4_180v3.1
